Vesicle trafficking > endocytic trafficking > Retromer-mediated protein recycling > Retromer complex > component VPS29
Gossypium hirsutum, MapMan bin assignment (PLAZA 5.0)

Identifier: 22.4.2.1.2
Parent bin: Vesicle trafficking > endocytic trafficking > Retromer-mediated protein recycling > Retromer complex

Genes assigned to this bin (16):
- Gohir.A11G029891
- Gohir.D12G169500
- Gohir.A01G072501
- Gohir.D02G085100
- Gohir.A12G000600
- Gohir.D06G082500
- Gohir.D08G111400
- Gohir.D06G205050
- Gohir.A12G166100
- Gohir.D11G033300
- Gohir.A10G203700
- Gohir.A05G198301
- Gohir.D03G122233
- Gohir.A05G203200
- Gohir.D06G139701
- Gohir.A08G078101
